AGORA2 Micrococcus luteus 1058 MLUT: Heme synthesis
Organism: Micrococcus luteus 1058 MLUT
10 reactions and 9 genes.
Reactions are grouped by the subsystem they have in other AGORA2 strains.

1. glutamate-1-semialdehyde aminotransferase, EC 5.4.3.8
   L-Glutamate 1-semialdehyde ⇌ 5-Amino-4-oxopentanoate  (cytoplasm)
   Genes: Micrococcus_luteus_1058_MLUT__.RAST.CDS.1230
   MetaNetX MNXR2422

2. Porphobilinogen Synthase, EC 4.2.1.24
   2 5-Amino-4-oxopentanoate → 2 H2O + H+ + Porphobilinogen  (cytoplasm)
   Genes: Micrococcus_luteus_1058_MLUT__.RAST.CDS.1229
   Rhea 24067; KEGG R00036; MetaNetX MNXR103095

3. Hydroxymethylbilane Synthase, EC 2.5.1.61, 4.3.1.8
   H2O + 4 Porphobilinogen → Hydroxymethylbilane + 4 Ammonium  (cytoplasm)
   Genes: Micrococcus_luteus_1058_MLUT__.RAST.CDS.1224
   Rhea 13188; KEGG R00084; MetaNetX MNXR100658

4. Uroporphyrinogen-Iii Synthase, EC 4.2.1.75
   Hydroxymethylbilane → H2O + Uroporphyrinogen III  (cytoplasm)
   Genes: Micrococcus_luteus_1058_MLUT__.RAST.CDS.1225
   KEGG R03165; MetaNetX MNXR105139

5. Uroporphyrinogen Decarboxylase (Uroporphyrinogen Iii), EC 4.1.1.37
   4 H+ + Uroporphyrinogen III → 4 CO2 + Coproporphyrinogen III  (cytoplasm)
   Genes: Micrococcus_luteus_1058_MLUT__.RAST.CDS.1220
   KEGG R03197; MetaNetX MNXR105140

6. Coproporphyrinogen Oxidase (O2 Required), EC 1.3.3.3
   Coproporphyrinogen III + 2 H+ + O2 → 2 CO2 + 2 H2O + Protoporphyrinogen IX  (cytoplasm)
   Genes: Micrococcus_luteus_1058_MLUT__.RAST.CDS.821
   Rhea 18260; KEGG R03220; MetaNetX MNXR96880

7. protoporphyrin hydrolase, EC 1.3.3.4
   3 O2 + 2 Protoporphyrinogen IX → 6 H2O + 2 Protoporphyrin  (cytoplasm)
   Genes: Micrococcus_luteus_1058_MLUT__.RAST.CDS.1221
   MetaNetX MNXR69777

8. Ferrochelatase, Cytosol
   Fe2+ + Protoporphyrin → 2 H+ + Protoheme  (cytoplasm)
   Genes: Micrococcus_luteus_1058_MLUT__.RAST.CDS.1223
   MetaNetX MNXR70157

9. Heme O synthase, EC 2.5.1.-
   Farnesyl diphosphate + H2O + Protoheme → Heme O + Diphosphate  (cytoplasm)
   Genes: Micrococcus_luteus_1058_MLUT__.RAST.CDS.1804
   MetaNetX MNXR83103

10. uroporphyrinogen decarboxylase (uroporphyrinogen I), EC 4.1.1.37
   UroporphyrinogenI + 4 H+ → 4 CO2 + Coproporphyrinogen I  (cytoplasm)
   Genes: Micrococcus_luteus_1058_MLUT__.RAST.CDS.1220
   MetaNetX MNXR5289